Organism: Paenibacillus monticola. Proteins placed by automatic annotation (unreviewed entries).

Sub-pathway: 2-hydroxy-3-oxobutyl phosphate from D-ribulose 5-phosphate
Step 1 of 1: 3,4-dihydroxy-2-butanone-4-phosphate synthase (EC 4.1.99.12); GTP cyclohydrolase II (EC 3.5.4.25). Genes: ribBA (GJB61_10580, A0A7X2L1Q9)
  D-ribulose 5-phosphate = (2S)-2-hydroxy-3-oxobutyl phosphate + formate + H(+) [RHEA:18457]
  GTP + 4 H2O = 2,5-diamino-6-hydroxy-4-(5-phosphoribosylamino)-pyrimidine + formate + 2 phosphate + 3 H(+) [RHEA:23704]

Sub-pathway: 5-amino-6-(D-ribitylamino)uracil from GTP
Step 1 of 4: GTP cyclohydrolase II (EC 3.5.4.25). Genes: ribA (GJB61_19595, A0A7X2H7X9)
  GTP + 4 H2O = 2,5-diamino-6-hydroxy-4-(5-phosphoribosylamino)-pyrimidine + formate + 2 phosphate + 3 H(+) [RHEA:23704]
Step 2 of 4: diaminohydroxyphosphoribosylaminopyrimidine deaminase (EC 3.5.4.26); 5-amino-6-(5-phosphoribosylamino)uracil reductase (EC 1.1.1.193). Genes: ribD (GJB61_10590, A0A7X2L1S6)
  2,5-diamino-6-hydroxy-4-(5-phosphoribosylamino)-pyrimidine + H2O + H(+) = 5-amino-6-(5-phospho-D-ribosylamino)uracil + NH4(+) [RHEA:21868]
  5-amino-6-(5-phospho-D-ribitylamino)uracil + NADP(+) = 5-amino-6-(5-phospho-D-ribosylamino)uracil + NADPH + H(+) [RHEA:17845]

Sub-pathway: riboflavin from 2-hydroxy-3-oxobutyl phosphate and 5-amino-6-(D-ribitylamino)uracil
Step 1 of 2: 6,7-dimethyl-8-ribityllumazine synthase (EC 2.5.1.78). Genes: ribH (GJB61_10575, A0A7X2L145)
  (2S)-2-hydroxy-3-oxobutyl phosphate + 5-amino-6-(D-ribitylamino)uracil = 6,7-dimethyl-8-(1-D-ribityl)lumazine + phosphate + 2 H2O + H(+) [RHEA:26152]

Pathway: riboflavin biosynthesis (cofactor biosynthesis) in Paenibacillus monticola.
